Carbohydrate-active enzymes of one genome, by CAZy family (JGI protein ids).
Glycoside Hydrolases (GH) in 158 proteins; GlycosylTransferases (GT) in 115 proteins; Polysaccharide Lyases (PL) in 1 proteins; Carbohydrate Esterases (CE) in 9 proteins; Auxiliary Activitys (AA) in 42 proteins; Carbohydrate-Binding Modules (CBM) in 14 proteins

GH1 (2): 6491; 8318
GH2 (6): 9469; 794; 11163; 2280; 3226; 8792
GH3 (12): 7830; 7470; 3088; 7166; 5523; 3994; 2174; 387; 4982; 8324; 555; 5761
GH5 (4): 5034; 3908; 6675; 8231
GH10 (1): 11729
GH12 (1): 312
GH13 (10): 6979; 3040; 7260; 8968; 11864; 9214; 4635; 10512; 2842; 10042
GH13+GH133 (1): 5372
GH13+GT5 (2): 3704; 4243
GH15 (1): 6289
GH16 (18): 10329; 5103; 7197; 442; 7851; 5113; 1409; 9276; 7564; 9782; 9126; 2708; 7266; 10177; 9821; 1862; 8481; 5969
GH16+CBM50+CBM50 (1): 5929
GH17 (7): 1190; 8674; 62; 3422; 10740; 1607; 1312
GH18 (5): 9690; 4007; 2968; 8254; 7750
GH20 (2): 6539; 6031
GH27 (2): 5598; 1363
GH30 (1): 7681
GH31 (6): 3636; 2853; 6900; 6431; 7033; 3892
GH32 (5): 4561; 2214; 8969; 11289; 4560
GH35 (1): 1033
GH36 (3): 7774; 3087; 1307
GH37 (1): 10615
GH38 (1): 205
GH39 (1): 7455
GH43 (5): 8776; 11599; 3507; 2731; 3149
GH47 (6): 2530; 5225; 3022; 6418; 616; 10999
GH51 (2): 5842; 9080
GH55 (3): 2360; 6132; 4010
GH63 (1): 1158
GH64 (3): 2287; 4032; 7641
GH65+CBMnc (1): 4434
GH67 (1): 10246
GH72 (3): 9886; 2373; 11987
GH72+CBM43 (1): 10887
GH76 (6): 9063; 5264; 6355; 2020; 10629; 11555
GH78 (1): 7485
GH79 (2): 5116; 11139
GH81 (1): 7293
GH89 (1): 7776
GH93 (1): 5069
GH95 (2): 10404; 3091
GH105 (1): 4000
GH114 (1): 11724
GH125 (3): 5684; 3160; 2136
GH127 (1): 429
GH128 (3): 2382; 7708; 11526
GH132 (2): 42; 7120
GH152 (1): 3528
GH154 (1): 1604
GHnc (6): 1455; 10833; 5805; 3072; 9556; 3788
GT1 (9): 3290; 5272; 11128; 7860; 7836; 10977; 9873; 10907; 337
GT2 (15): 817; 7401; 5000; 11124; 7400; 313; 4009; 4490; 6849; 7483; 7314; 11221; 9858; 1887; 3724
GT3 (1): 2784
GT4 (6): 3498; 8452; 10682; 3322; 9887; 3984
GT5 (1): 3703
GT8 (5): 8198; 4315; 7125; 1084; 1972
GT15 (5): 2109; 8565; 9668; 6300; 3396
GT20 (5): 1160; 11209; 11448; 5448; 10840
GT21 (1): 9860
GT22 (4): 678; 1036; 5089; 11915
GT24 (1): 10994
GT32 (8): 8202; 4916; 4543; 5164; 7099; 6529; 4180; 4734
GT33 (1): 11679
GT34 (2): 1025; 6389
GT35 (1): 6930
GT39 (2): 9042; 6004
GT41 (1): 4655
GT48 (1): 10888
GT50 (1): 5299
GT57 (2): 7733; 1428
GT58 (1): 1689
GT59 (1): 446
GT62 (3): 1716; 8867; 6655
GT66 (1): 536
GT69 (3): 8895; 3696; 11800
GT71 (3): 1157; 9560; 1824
GT76 (1): 6178
GT90 (4): 9304; 1846; 6503; 2148
GT91 (3): 1167; 10234; 6526
GTnc (21): 9440; 6528; 8168; 8482; 6512; 10452; 10805; 1410; 7781; 8170; 443; 3817; 1916; 1918; 9820; 9878; 5163; 10330; 2271; 9906; 8341
PL35 (1): 8584
CE4 (1): 1392
CE5 (2): 943; 6373
CE9 (2): 6168; 178
CE16 (3): 8340; 8294; 8641
AA1 (13): 3508; 6958; 6665; 9055; 4004; 7184; 10503; 7322; 3014; 3707; 7632; 5721; 6502
AA2 (2): 8595; 10054
AA3 (13): 5228; 840; 1152; 2949; 8885; 6509; 9720; 2346; 7523; 3620; 9075; 4511; 7827
AA4 (6): 10525; 11464; 2484; 11451; 3514; 8132
AA5 (2): 6806; 6805
AA6 (2): 5638; 9417
AA9 (1): 1682
AA11 (2): 8434; 1720
AA12 (1): 1303
CBM1+GH45 (1): 10598
CBM18+CE4 (1): 4241
CBM18+GH16 (1): 3768
CBM21 (1): 8042
CBM48 (3): 6063; 5996; 11232
CBM48+GH13 (1): 9358
CBM50 (1): 50
CBM50+CBM50+CBM50+GHnc (1): 2739
CBM63 (1): 1999

Together, these records describe Exophiala spinifera CBS89968 (Exosp1).